Phytohormone action > strigolactone > biosynthesis
Ananas comosus, MapMan bin assignment (PLAZA 5.0)

Identifier: 11.9.1
Parent bin: Phytohormone action > strigolactone
Child terms with annotated genes: Phytohormone action > strigolactone > biosynthesis > carotenoid isomerase (DWARF27) (1); Phytohormone action > strigolactone > biosynthesis > carotenoid cleavage dioxygenase (CCD7) (1); Phytohormone action > strigolactone > biosynthesis > carotenoid cleavage dioxygenase (CCD8) (1); Phytohormone action > strigolactone > biosynthesis > monooxygenase (MAX1) (2)

Phytohormone action > strigolactone > biosynthesis > carotenoid isomerase (DWARF27) (1):
Aco000213

Phytohormone action > strigolactone > biosynthesis > carotenoid cleavage dioxygenase (CCD7) (1):
- Aco012830

Phytohormone action > strigolactone > biosynthesis > carotenoid cleavage dioxygenase (CCD8) (1):
LOC109722119

Phytohormone action > strigolactone > biosynthesis > monooxygenase (MAX1) (2):
Aco015209 Aco009928
